Nup133
Organism: Rattus norvegicus (translated from human by orthology)
Identifier: D3Z8B2

Regulation collected from pathway and interaction resources:
Cdk2 acts on Nup133 [HPRD, PhosphoSite, iPTMnet, phosphoELM; PMID 17360435]
Signalling regulators without a cited paper, each activates Nup133: A0A8I6A6S0, Akt1, Cdk7, Cdk9, Mapk1, Wee1 [PhosphoNetworks, Wang]; Jak2 [Wang]
A0A0G2JSI8 regulates transcription of Nup133 [HTRIdb; PMID 20610535]
Foxp3 regulates transcription of Nup133 [HTRIdb; PMID 20554955]
Binding partners, no direction known: Ahctf1 [HINT, Lit-BM-17, SPIKE; PMID 17235358, 24315095, 24927568]; Cenpf [HPRD, Lit-BM-17, SPIKE; PMID 17363900]; Lrrk2 [IntAct, Lit-BM-17; PMID 24947832, 24725412]; Nup107 [BioGRID, HINT, HPRD, IntAct, Lit-BM-17, SPIKE; PMID 19674973, 11564755, 17363900, 18570875, 26416747, 26496610, 27194810, 30179222, 33961781, 34646014, 35271311, 35679397, 15146057, 17360435, 20676042, 24927568, 17145710]; Nup160 [HINT, SPIKE; PMID 11564755, 33961781, 17145710]; Nup85 [HINT, IntAct, Lit-BM-17; PMID 27194810, 33961781, 24315095]; Nup98 [HINT, HPRD, SPIKE; PMID 11564755, 33961781, 35271311, 17145710]